A KEGG organism pathway
Organism: Psychrobacter alimentarius (Prokaryotes > Bacteria > other Gammaproteobacteria > Psychrobacter)
The steps and any description are KEGG's general ones. This genome's genes are matched to them by orthology.

Genes
A3K91_2014: Arginase [K01476; EC 3.5.3.1]
A3K91_0047: Ornithine decarboxylase [K01581; EC 4.1.1.17]
A3K91_0924: Ubiquinol-cytochrome c reductase iron-sulfur subunit [K00411; EC 7.1.1.8]

This pathway is Efferocytosis - Psychrobacter alimentarius.
KEGG pathway pali04148
Class: Cellular Processes > Transport and catabolism
